Organism: Capsicum annuum
Source: MapMan bin assignment (PLAZA 5.0)

C1-class protease (37):
CAN.G1194.18 CAN.G1222.10 CAN.G1222.11 CAN.G1222.12 CAN.G1222.15 CAN.G1222.16 CAN.G1222.7 CAN.G1222.9 CAN.G1225.5 CAN.G1231.20 CAN.G1286.1 CAN.G1286.2 CAN.G1330.6 CAN.G170.78 CAN.G1812.9 CAN.G208.36 CAN.G270.6 CAN.G2968.1 CAN.G2968.2 CAN.G321.51 CAN.G370.26 CAN.G370.60 CAN.G370.61 CAN.G370.67 CAN.G43.30
CAN.G472.56 CAN.G57.6 CAN.G641.12 CAN.G641.17 CAN.G660.15 CAN.G702.22 CAN.G702.24 CAN.G81.9 CAN.G831.4 CAN.G851.22 CAN.G851.32 CAN.G915.6

C2-class calcium-activated protease (8):
CAN.G1669.10, CAN.G1751.13, CAN.G2376.2, CAN.G2026.4, CAN.G486.3, CAN.G792.4, CAN.G2119.1, CAN.G1783.6

C13-class asparaginyl endopeptidase (6):
CAN.G1001.43, CAN.G1337.28, CAN.G1429.2, CAN.G187.5, CAN.G208.73, CAN.G956.3

C15-class pyrrolidone-carboxylate (3):
CAN.G1374.6, CAN.G446.7, CAN.G1374.5

C26-class gamma-glutamyl (2):
CAN.G1190.13, CAN.G504.83

C50-class protease separase (1):
CAN.G1352.21

C97-class (11):
CAN.G1126.26 CAN.G1139.5 CAN.G126.11 CAN.G1312.9 CAN.G1490.11 CAN.G154.3 CAN.G1790.1 CAN.G322.115 CAN.G407.49 CAN.G713.25 CAN.G809.26

MapMan bin: Protein homeostasis > proteolysis > cysteine-type peptidase activities
Identifier: 19.4.1
Parent bin: Protein homeostasis > proteolysis
Child terms with annotated genes: Protein homeostasis > proteolysis > cysteine-type peptidase activities > C1-class protease (Papain) (37); Protein homeostasis > proteolysis > cysteine-type peptidase activities > C2-class calcium-activated protease (Phytocalpain) (8); Protein homeostasis > proteolysis > cysteine-type peptidase activities > C13-class asparaginyl endopeptidase (Legumain) (6); Protein homeostasis > proteolysis > cysteine-type peptidase activities > C15-class pyrrolidone-carboxylate peptidase (3); Protein homeostasis > proteolysis > cysteine-type peptidase activities > C26-class gamma-glutamyl peptidase (2); Protein homeostasis > proteolysis > cysteine-type peptidase activities > C50-class protease separase (AESP) (1); Protein homeostasis > proteolysis > cysteine-type peptidase activities > C97-class peptidase (PPPDE) (11)
